Exchange and demand reactions in Myroides injenensis M09 0166
Subsystem of EMBL GEMs Myroides injenensis M09 0166, a genome-scale metabolic model of Myroides injenensis M09 0166. It holds 137 reactions.

Boundary reactions, extracellular space, both ways: D-Glucose; H2O; H+; Bicarbonate; 2-Oxobutanoate; L-Leucine; L-alanine-D-glutamate-meso-2,6-diaminoheptanedioate; 4-Hydroxybenzoate; L-Alanine; Chloride; L-alanine-D-glutamate-meso-2,6-diaminoheptanedioate-D-alanine; L-Arabinose; L Arabinitol; Acetaldehyde; Acetate; Choline; Phosphate; R Acetoin; Adenosine; Inosine; Ammonium; Adenine; 2-Oxoglutarate; L-Malate; D-Alanyl-D-alanine; L-Asparagine; L-Cysteine; D-Alanine; L-Glutamine; Cys-Gly; N-Acetyl-D-glucosamine(anhydrous)N-Acetylmuramic acid; D Arabinose; Fe3+; L-Lysine; Ornithine; L-Aspartate; Arsenite; Arsenate; Potassium; L-Proline; Methanol; R R 2 3 Butanediol; Butyrate (n-C4:0); Benzoate; Calcium; Citrate; Magnesium; Mn2+; Co2+; Zinc; Succinate; Formate; CO2; Cu2+; O2; L-Glutamate; Cytidine; Deoxyadenosine; Deoxyinosine; Decanoate (n-C10:0); Deoxycytidine; Dodecanoate (n-C12:0); Deoxyguanosine; D-Lactate; Deoxyuridine; Hexadecanoate (n-C16:0); Hexadecenoate (n-C16:1); Octadecanoate (n-C18:0); Octadecenoate (n-C18:1); Tetradecanoate (n-C14:0); Ethanolamine; Ethanol; H2; D-Fructose 6-phosphate; Fe2+; Fumarate; Sn-Glycero-3-phosphoethanolamine; Galactitol; Reduced glutathione; D-Glucuronate; D-Glyceraldehyde; Glycine betaine; Glycerol; Guanosine; Oxidized glutathione; Hydrogen peroxide; Guanine; Carbonic acid; Hydrogen sulfide; 4-Hydroxyphenylacetate; Hypoxanthine; Hexanoate (n-C6:0); Isobutyrate; Indole 3 acetaldehyde; L-Isoleucine; Indole; KDO(2)-lipid IV(A); L-alanine-L-glutamate; L-Lactate; D-Mannose 1-phosphate; D-Mannose 6-phosphate; Undecaprenyl diphosphate; Nitrous oxide; NMN; Nitrite; Nitrate; Nitric oxide; Uridine; Undecaprenyl diphosphate galactose-rhamnose-mannose-abequose-acetyl; Octanoate (n-C8:0); Propionate (n-C3:0); L-Prolinylglycine; Putrescine; Pyridoxine; Pyruvate; Sulfate; L-Tyrosine; L-Valine; Spermidine; Urea; D-Sorbitol; Sulfur; D-tartrate; Thiamin; Thymidine; Trimethylamine; Trimethylamine N-oxide; Toluene; Tetradecenoate (n-C14:1); Undecaprenyl phosphate; Uracil; Xanthine; Xanthosine.
Boundary reactions, cytosol, leaves the system: 5'-deoxyribose; Heme O; 4-hydroxy-5-methyl-3(2H)-furanone; Lipoate (protein bound).